EMBL GEMs Duganella zoogloeoides ATCC 25935: Fructose and mannose metabolism
Organism: Duganella zoogloeoides ATCC 25935
3 reactions and 2 genes.
The model file names no subsystems; reactions are grouped by the subsystem or pathway that their identifiers have in BiGG, VMH, KEGG or MetaCyc, so a group may be only a fragment of its pathway.

reaction | equation | compartment | EC | gene rule | PMID
D Fructose 1 phosphate D glyceraldehyde 3 phosphate lyase | D-Fructose 1-phosphate <-> Dihydroxyacetone phosphate + D-Glyceraldehyde | cytosol | 4.1.2.13 | F460_RS0121425 [WP_019923803_1] | -
Mannose 1 phosphate guanylyltransferase | GTP + H+ + D-Mannose 1-phosphate -> GDP-D-mannose + Diphosphate | cytosol | 2.7.7.13 | F460_RS0111490 [WP_026637287_1] | -
D sorbitol dehydrogenase  D fructose producing | Nicotinamide adenine dinucleotide + D-Sorbitol -> D-Fructose + H+ + Nicotinamide adenine dinucleotide - reduced | cytosol | 1.1.1.15 | - | -